# Chryseobacterium suipulveris SC2-2

Carbohydrate-active enzymes of this genome, by CAZy family (locus or protein name [GenBank protein]).
Taxonomy ID: 2929800
Lineage: cellular organisms; Bacteria; Pseudomonadati; FCB group; Bacteroidota/Chlorobiota group; Bacteroidota; Flavobacteriia; Flavobacteriales; Weeksellaceae; Chryseobacterium group; Chryseobacterium
Glycoside Hydrolases (GH) in 17 proteins; GlycosylTransferases (GT) in 47 proteins; Polysaccharide Lyases (PL) in 1 proteins; Carbohydrate Esterases (CE) in 5 proteins; Carbohydrate-Binding Modules (CBM) in 5 proteins

GH3 (1): MTP09_13355 [UOE40873.1]
GH13 (5): MTP09_10920 [UOE40415.1]; MTP09_04485 [UOE41895.1]; MTP09_12705 [UOE40751.1]; MTP09_03190 [UOE41659.1]; MTP09_04180 [UOE41840.1]
GH18 (1): MTP09_06440 (fragment) [UOE42272.1]
GH25 (1): MTP09_03660 [UOE41746.1]
GH28 (1): MTP09_04855 (fragment) [UOE41966.1]
GH44 (1): MTP09_05375 (fragment) [UOE42067.1]
GH73+CBM50+CBM50 (1): MTP09_11960 [UOE40607.1]
GH92 (1): MTP09_01790 [UOE42417.1]
GH97 (1): MTP09_04170 [UOE41838.1]
GH105 (1): MTP09_04870 [UOE41969.1]
GH171 (1): MTP09_03530 [UOE42429.1]
GT1 (1): MTP09_02800 [UOE41586.1]
GT2 (16): MTP09_13050 [UOE40816.1]; MTP09_04450 [UOE41889.1]; MTP09_01645 [UOE41376.1]; MTP09_09215 [UOE40099.1]; MTP09_01650 [UOE41377.1]; MTP09_04780 [UOE42436.1]; MTP09_05420 [UOE42076.1]; MTP09_07740 [UOE39819.1]; MTP09_01460 [UOE41340.1]; MTP09_01655 [UOE41378.1]; MTP09_01610 [UOE41369.1]; MTP09_11665 [UOE42469.1]; MTP09_01855 [UOE41414.1]; MTP09_01595 [UOE41366.1]; MTP09_01615 [UOE41370.1]; MTP09_05170 [UOE42026.1]
GT4 (14): MTP09_02600 [UOE41549.1]; MTP09_05070 [UOE42007.1]; MTP09_01590 [UOE41365.1]; MTP09_01565 [UOE41360.1]; MTP09_13350 (BshA) [UOE40872.1]; MTP09_00370 [UOE41136.1]; MTP09_11650 [UOE40555.1]; MTP09_02460 (fragment) [UOE41524.1]; MTP09_02470 [UOE41526.1]; MTP09_02605 [UOE41550.1]; MTP09_05425 [UOE42077.1]; MTP09_02520 [UOE42421.1]; MTP09_02630 [UOE41555.1]; MTP09_13530 [UOE40907.1]
GT5 (2): MTP09_10475 (fragment) [UOE40333.1]; MTP09_09565 [UOE40163.1]
GT19 (1): MTP09_12250 (LpxB) [UOE40662.1]
GT28 (1): MTP09_14125 (MurG) [UOE42485.1]
GT30 (1): MTP09_01850 [UOE41413.1]
GT35 (1): MTP09_09555 (GlgP) [UOE40161.1]
GT51 (2): MTP09_04365 (MtgA) [UOE41873.1]; MTP09_00110 [UOE41085.1]
GT119 (2): MTP09_00835 (RodA) [UOE41220.1]; MTP09_14120 [UOE41019.1]
GT122 (1): MTP09_13045 [UOE40815.1]
GTnc (5): MTP09_04345 [UOE41870.1]; MTP09_02500 [UOE41532.1]; MTP09_02490 [UOE41530.1]; MTP09_09770 [UOE40201.1]; MTP09_02445 [UOE41522.1]
PL10+CE8 (1): MTP09_04875 (PelA) [UOE41970.1]
CE4 (1): MTP09_13160 [UOE40837.1]
CE11 (1): MTP09_11025 [UOE40436.1]
CE12 (1): MTP09_04880 [UOE41971.1]
CE14 (1): MTP09_12985 (Bshb1) [UOE40803.1]
CBM20+CBM20+GH77 (1): MTP09_11995 [UOE40614.1]
CBM50+CBM50+CBM50+CBM50 (1): MTP09_01730 [UOE41393.1]
CBM98+CBM48+GH13 (1): MTP09_10065 [UOE40256.1]